MapMan bin: Protein homeostasis > ubiquitin-proteasome system > 26S proteasome > 19S regulatory particle > ATPase components > regulatory component RPT1
Species: Zoysia japonica ssp. nagirizaki
Database: MapMan bin assignment (PLAZA 5.0)
Identifier: 19.2.5.2.1.1
Parent bin: Protein homeostasis > ubiquitin-proteasome system > 26S proteasome > 19S regulatory particle > ATPase components

Genes assigned to this bin (2):
- Zjn_sc00004.1.g01470.1.sm.mkhc
- Zjn_sc00003.1.g03000.1.sm.mkhc
